Pathway: Fructose and mannose metabolism - Sulfuricella denitrificans
KEGG pathway sdr00051
Organism: Sulfuricella denitrificans (Prokaryotes > Bacteria > Betaproteobacteria > Sulfuricella)
Derived from the reference map by orthology, which does not show that the pathway is active here.
Class: Metabolism > Carbohydrate metabolism

[GDP-Man biosynthesis, Fru-6P => GDP-Man (module M01000, complete in this genome)]
1) D-Fructose 6-phosphate <=> D-Mannose 6-phosphate. D-Mannose 6-phosphate <=> D-Fructose 6-phosphate (R00772, EC 5.3.1.8). Catalysed by mannose-1-phosphate guanylyltransferase / mannose-6-phosphate isomerase: SCD_n01353.
2) D-Mannose 6-phosphate <=> D-Mannose 1-phosphate (R01818, EC 5.4.2.8). Catalysed by phosphomannomutase / phosphoglucomutase: manB2 (SCD_n01965).
3) D-Mannose 1-phosphate => GDP-mannose. GTP + D-Mannose 1-phosphate <=> Diphosphate + GDP-mannose (R00885, EC 2.7.7.13). Catalysed by mannose-1-phosphate guanylyltransferase / mannose-6-phosphate isomerase: SCD_n01353.

[GDP-L-Fuc biosynthesis, GDP-Man => GDP-L-Fuc (module M01016, complete in this genome)]
1) GDP-mannose => GDP-4-dehydro-6-deoxy-D-mannose. GDP-mannose <=> GDP-4-dehydro-6-deoxy-D-mannose + H2O (R00888, EC 4.2.1.47). Catalysed by GDPmannose 4,6-dehydratase: SCD_n01350.
2) GDP-4-dehydro-6-deoxy-D-mannose => GDP-L-fucose. GDP-L-fucose + NADP+ <=> GDP-4-dehydro-6-deoxy-D-mannose + NADPH + H+ (R05692, EC 1.1.1.271). Catalysed by GDP-L-fucose synthase: SCD_n01351.

[Further reactions]
D-Fructose => D-Fructose 6-phosphate. ATP + D-Fructose <=> ADP + D-Fructose 6-phosphate (R00760, EC 2.7.1.4). Catalysed by fructokinase: SCD_n01091, SCD_n01200.
D-Fructose 6-phosphate => D-Fructose 1,6-bisphosphate. ATP + D-Fructose 6-phosphate <=> ADP + D-Fructose 1,6-bisphosphate (R00756, EC 2.7.1.11). Catalysed by ATP-dependent phosphofructokinase / diphosphate-dependent phosphofructokinase: SCD_n02853, SCD_n01888.
D-Fructose 6-phosphate <=> D-Fructose 1,6-bisphosphate. Diphosphate + D-Fructose 6-phosphate <=> Orthophosphate + D-Fructose 1,6-bisphosphate (R00764, EC 2.7.1.90). Catalysed by ATP-dependent phosphofructokinase / diphosphate-dependent phosphofructokinase: SCD_n02853, SCD_n01888.
D-Fructose 1,6-bisphosphate <=> D-Glyceraldehyde 3-phosphate. D-Fructose 1,6-bisphosphate <=> Glycerone phosphate + D-Glyceraldehyde 3-phosphate (R01068, EC 4.1.2.13). Catalysed by fructose-bisphosphate aldolase, class II: SCD_n02038, fbaA-2 (SCD_n02848); fructose-bisphosphate aldolase, class I: fbaB (SCD_n00988).
D-Glyceraldehyde 3-phosphate <=> Glycerone phosphate (R01015, EC 5.3.1.1). Catalysed by triosephosphate isomerase (TIM): SCD_n00936.
D-Fructose 1-phosphate <=> Glycerone phosphate + D-Glyceraldehyde (R02568, EC 4.1.2.13). Catalysed by fructose-bisphosphate aldolase, class II: SCD_n02038, fbaA-2; fructose-bisphosphate aldolase, class I: fbaB.
D-Mannose => D-Mannose 6-phosphate. Protein N(pi)-phospho-L-histidine + D-Mannose <=> Protein histidine + D-Mannose 6-phosphate (R02630, EC 2.7.1.191). Catalysed by mannose PTS system EIIA component: SCD_n00083.

[Compounds on the reference map, across all species]
D-Fructose 6-phosphate; D-Fructose; GDP-mannose; Glycerone phosphate; D-Glyceraldehyde 3-phosphate; D-Mannose; (S)-Lactate; L-Sorbose; alpha-D-Glucose; D-Mannose 6-phosphate; GDP-L-fucose; D-Fructose 1,6-bisphosphate; Mannitol; (S)-Lactaldehyde; Mannan; L-Rhamnose; D-Glyceraldehyde; D-Mannose 1-phosphate; D-Mannitol 1-phosphate; beta-D-Fructose 2,6-bisphosphate; D-Sorbitol; L-Rhamnulose; GDP-D-mannuronate; L-Fucose; D-Fructose 1-phosphate; Sorbitol 6-phosphate; L-Fuculose 1-phosphate; L-Rhamnulose 1-phosphate; GDP-4-dehydro-6-deoxy-D-mannose; Fructan; D-Allose; L-Fuconate; L-Fuculose; (Alginate)n; L-Rhamnonate; L-Rhamnofuranose; 1,4-beta-D-Mannan; Sorbose 1-phosphate; D-Allose 6-phosphate; GDP-6-deoxy-D-talose; L-Fucose 1-phosphate; L-Rhamnono-1,4-lactone; GDP-6-deoxy-D-mannose; beta-D-Fructose 2-phosphate; 2-Dehydro-3-deoxy-L-fuconate; 2-Dehydro-3-deoxy-L-rhamnonate; (beta-D-Mannuronate)n; Oligouronide with 4-deoxy-alpha-L-erythro-hex-4-enopyranuronosyl group; ADP-mannose; 2-(alpha-D-Mannosyl)-3-phosphoglycerate; 2-O-(alpha-D-Mannosyl)-D-glycerate; L-Fucono-1,5-lactone; D-Allulose 6-phosphate; 2,4-Diketo-3-deoxy-L-fuconate; beta-L-Fucopyranose

[Modules complete in this genome]
GDP-L-Fuc biosynthesis, GDP-Man => GDP-L-Fuc (M01016)
GDP-Man biosynthesis, Fru-6P => GDP-Man (M01000)

[Related pathways]
Glycolysis / Gluconeogenesis; Galactose metabolism; Ascorbate and aldarate metabolism; Amino sugar and nucleotide sugar metabolism; Pyruvate metabolism
